Glutathione biosynthesis in Montanilutibacter psychrotolerans

Class: Sulfur metabolism. Proteins placed by automatic annotation (unreviewed entries).

Sub-pathway: glutathione from L-cysteine and L-glutamate
Step 2 of 2: glutathione synthase (EC 6.3.2.3). Genes: gshB (EER27_07325, A0A3M8SZ72)
  gamma-L-glutamyl-L-cysteine + glycine + ATP = glutathione + ADP + phosphate + H(+) [RHEA:13557]
